# Other glycan degradation - Fervidobacterium riparium
KEGG pathway frr00511
Organism: Fervidobacterium riparium (Prokaryotes > Bacteria > Thermotogota > Fervidobacterium)
Derived from the reference map by orthology, which does not show that the pathway is active here.
Class: Metabolism > Glycan biosynthesis and metabolism

## Genes
  IB67_00915: beta-galactosidase [K01190; EC 3.2.1.23]
  IB67_09395: alpha-mannosidase [K01191; EC 3.2.1.24]
  IB67_04110: glycosyl hydrolase [K01201; EC 3.2.1.45]
